Organism: Niabella ginsenosidivorans. Proteins placed by automatic annotation (unreviewed entries).

Member: glucuronate isomerase (EC 5.3.1.12). Genes: uxaC (A8C56_17845, A0A1A9I4I5)
  D-glucuronate = D-fructuronate [RHEA:13049]
  aldehydo-D-galacturonate = keto-D-tagaturonate [RHEA:27702]
Member: mannonate dehydratase (EC 4.2.1.8). Genes: uxuA (A8C56_23440, A0A1A9I945)
  D-mannonate = 2-dehydro-3-deoxy-D-gluconate + H2O [RHEA:20097]

Pathway: pentose and glucuronate interconversion (carbohydrate metabolism) in Niabella ginsenosidivorans.
